Proline biosynthesis in Halomonas elongata DSM 2581

Genome GCF_000196875.2 (Gammaproteobacteria); 4 of 4 orthologous groups present.

- ProB, Glutamate 5-kinase (COG0263; EC 2.7.2.11): HELO_RS01635 (WP_013331068.1, 379 aa)
- ProA, Gamma-glutamyl phosphate reductase (COG0014; EC 1.2.1.41): HELO_RS06545 (WP_013331949.1, 433 aa)
- ProC, Pyrroline-5-carboxylate reductase (COG0345; EC 1.5.1.2): HELO_RS17105 (WP_013333869.1, 274 aa)
- OCDMu, Ornithine cyclodeaminase (COG2423; EC 4.3.1.12): HELO_RS10375 (WP_013332635.1, 314 aa), HELO_RS14600 (WP_013333415.1, 314 aa)
